Lysine biosynthesis - Starkeya sp. ORNL1
KEGG pathway star00300
Organism: Starkeya sp. ORNL1 (Prokaryotes > Bacteria > Alphaproteobacteria > Starkeya)
Derived from the reference map by orthology, which does not show that the pathway is active here.
Class: Metabolism > Amino acid metabolism

Lysine biosynthesis, succinyl-DAP pathway, aspartate => lysine (module M00016, complete in this genome):
Step 1: L-Aspartate => 4-Phospho-L-aspartate. ATP + L-Aspartate <=> ADP + 4-Phospho-L-aspartate (R00480, EC 2.7.2.4). Catalysed by aspartate kinase: G3545_25605.
Step 2: 4-Phospho-L-aspartate => L-Aspartate 4-semialdehyde. L-Aspartate 4-semialdehyde + Orthophosphate + NADP+ <=> 4-Phospho-L-aspartate + NADPH + H+ (R02291, EC 1.2.1.11). Catalysed by aspartate-semialdehyde dehydrogenase: G3545_25095.
Step 3: L-Aspartate 4-semialdehyde => (2S,4S)-4-Hydroxy-2,3,4,5-tetrahydrodipicolinate. L-Aspartate 4-semialdehyde + Pyruvate <=> (2S,4S)-4-Hydroxy-2,3,4,5-tetrahydrodipicolinate + H2O (R10147, EC 4.3.3.7). Catalysed by 4-hydroxy-tetrahydrodipicolinate synthase: G3545_15770, G3545_16015, G3545_20360, G3545_23230, G3545_00420, G3545_02640, G3545_11110.
Step 4: (2S,4S)-4-Hydroxy-2,3,4,5-tetrahydrodipicolinate => 2,3,4,5-Tetrahydrodipicolinate. 2,3,4,5-Tetrahydrodipicolinate + NAD+ + H2O <=> (2S,4S)-4-Hydroxy-2,3,4,5-tetrahydrodipicolinate + NADH + H+ (R04198, EC 1.17.1.8). Catalysed by 4-hydroxy-tetrahydrodipicolinate reductase: dapB (G3545_23815), G3545_12085. Alternatively: 2,3,4,5-Tetrahydrodipicolinate + NADP+ + H2O <=> (2S,4S)-4-Hydroxy-2,3,4,5-tetrahydrodipicolinate + NADPH + H+ (R04199, EC 1.17.1.8). Catalysed by 4-hydroxy-tetrahydrodipicolinate reductase: dapB, G3545_12085.
Step 5: 2,3,4,5-Tetrahydrodipicolinate => N-Succinyl-2-L-amino-6-oxoheptanedioate. Succinyl-CoA + 2,3,4,5-Tetrahydrodipicolinate + H2O <=> CoA + N-Succinyl-2-L-amino-6-oxoheptanedioate (R04365, EC 2.3.1.117). Catalysed by 2,3,4,5-tetrahydropyridine-2,6-dicarboxylate N-succinyltransferase: dapD (G3545_17650).
Step 6: N-Succinyl-2-L-amino-6-oxoheptanedioate <=> N-Succinyl-LL-2,6-diaminoheptanedioate. N-Succinyl-LL-2,6-diaminoheptanedioate + 2-Oxoglutarate <=> N-Succinyl-2-L-amino-6-oxoheptanedioate + L-Glutamate (R04475, EC 2.6.1.17). Catalysed by acetylornithine/N-succinyldiaminopimelate aminotransferase: G3545_17580; N-succinyldiaminopimelate aminotransferase: G3545_21315, G3545_05440.
Step 7: N-Succinyl-LL-2,6-diaminoheptanedioate => LL-2,6-Diaminoheptanedioate. N-Succinyl-LL-2,6-diaminoheptanedioate + H2O <=> Succinate + LL-2,6-Diaminoheptanedioate (R02734, EC 3.5.1.18). Catalysed by succinyl-diaminopimelate desuccinylase: dapE (G3545_17655), G3545_03160.
Step 8: LL-2,6-Diaminoheptanedioate <=> meso-2,6-Diaminoheptanedioate (R02735, EC 5.1.1.7). Catalysed by diaminopimelate epimerase: G3545_21030.
Step 9: meso-2,6-Diaminoheptanedioate => L-Lysine. meso-2,6-Diaminoheptanedioate <=> L-Lysine + CO2 (R00451, EC 4.1.1.20). Catalysed by diaminopimelate decarboxylase: lysA (G3545_21340).

Further reactions:
* meso-2,6-Diaminoheptanedioate => UDP-N-acetylmuramoyl-L-alanyl-gamma-D-glutamyl-meso-2,6-diaminopimelate. ATP + UDP-N-acetylmuramoyl-L-alanyl-D-glutamate + meso-2,6-Diaminoheptanedioate <=> ADP + Orthophosphate + UDP-N-acetylmuramoyl-L-alanyl-gamma-D-glutamyl-meso-2,6-diaminopimelate (R02788, EC 6.3.2.13). Catalysed by UDP-N-acetylmuramoyl-L-alanyl-D-glutamate--2,6-diaminopimelate ligase: G3545_23855.
* UDP-N-acetylmuramoyl-L-alanyl-gamma-D-glutamyl-meso-2,6-diaminopimelate => UDP-N-acetylmuramoyl-L-alanyl-D-glutamyl-6-carboxy-L-lysyl-D-alanyl-D-alanine. ATP + UDP-N-acetylmuramoyl-L-alanyl-gamma-D-glutamyl-meso-2,6-diaminopimelate + D-Alanyl-D-alanine <=> ADP + Orthophosphate + UDP-N-acetylmuramoyl-L-alanyl-D-glutamyl-6-carboxy-L-lysyl-D-alanyl-D-alanine (R04617, EC 6.3.2.10). Catalysed by UDP-N-acetylmuramoyl-tripeptide--D-alanyl-D-alanine ligase: G3545_23860.
* L-Homoserine <=> L-Aspartate 4-semialdehyde. L-Homoserine + NAD+ <=> L-Aspartate 4-semialdehyde + NADH + H+ (R01773, EC 1.1.1.3). Catalysed by homoserine dehydrogenase: G3545_05555.
* L-Homoserine <=> L-Aspartate 4-semialdehyde. L-Homoserine + NADP+ <=> L-Aspartate 4-semialdehyde + NADPH + H+ (R01775, EC 1.1.1.3). Catalysed by homoserine dehydrogenase: G3545_05555.

Modules complete in this genome:
* Lysine biosynthesis, succinyl-DAP pathway, aspartate => lysine (M00016)
